Organism: Babjeviella inositovora NRRL Y-12698. Proteins placed by automatic annotation (unreviewed entries).

Member: glycogen(starch) synthase (EC 2.4.1.11). Genes: BABINDRAFT_37078 (A0A1E3QP25)
  [(1->4)-alpha-D-glucosyl](n) + UDP-alpha-D-glucose = [(1->4)-alpha-D-glucosyl](n+1) + UDP + H(+) [RHEA:18549]
Other members. Genes: BABINDRAFT_160344 (A0A1E3QT59)

Pathway: glycogen biosynthesis (glycan biosynthesis) in Babjeviella inositovora NRRL Y-12698.
